Organism: Lotus japonicus
Source: MapMan bin assignment (PLAZA 5.0)

Genes assigned to this bin (1):
- Lj2g0002324

MapMan bin: Lipid metabolism > glycerolipid biosynthesis > phosphatidylethanolamine > mitochondrial phosphatidylserine decarboxylation pathway > phosphatidylserine decarboxylase
Identifier: 5.2.4.3.3
Parent bin: Lipid metabolism > glycerolipid biosynthesis > phosphatidylethanolamine > mitochondrial phosphatidylserine decarboxylation pathway
